Asparagine biosynthesis in Peptostreptococcus CBA3647

Genome GCF_027125355.1 (Clostridia); 2 of 2 orthologous groups present.

- AsnA, Asparagine synthetase A (COG2502; EC 6.3.1.1): O0R46_RS03820 (WP_269312256.1, 334 aa)
  L-aspartate + NH4(+) + ATP = L-asparagine + AMP + diphosphate + H(+)
- AsnB, Asparagine synthetase B (glutamine-hydrolyzing) (COG0367; EC 6.3.5.4): O0R46_RS05270 (WP_269310679.1, 617 aa)
  L-aspartate + L-glutamine + ATP + H2O = L-asparagine + L-glutamate + AMP + diphosphate + H(+)
